A KEGG organism pathway
Organism: Corynebacterium epidermidicanis (Prokaryotes > Bacteria > Actinomycetota > Corynebacterium)
Derived from the reference map by orthology, which does not show that the pathway is active here.

Reactions
* Phosphatidate => CDP-diacylglycerol. CTP + Phosphatidate <=> Diphosphate + CDP-diacylglycerol (R01799, EC 2.7.7.41). Catalysed by phosphatidate cytidylyltransferase: cdsA (CEPID_07805).
* 1,2-Diacyl-sn-glycerol => Phosphatidate. ATP + 1,2-Diacyl-sn-glycerol <=> ADP + Phosphatidate (R02240, EC 2.7.1.107). Catalysed by diacylglycerol kinase (ATP): CEPID_07105.
* sn-Glycero-3-phosphocholine => sn-Glycerol 3-phosphate + Choline. sn-Glycero-3-phosphocholine + H2O <=> Choline + sn-Glycerol 3-phosphate (R01030, EC 3.1.4.46). Catalysed by glycerophosphoryl diester phosphodiesterase: CEPID_09410, CEPID_11785.
* sn-Glycerol 3-phosphate <=> Glycerone phosphate. sn-Glycerol 3-phosphate + NAD+ <=> Glycerone phosphate + NADH + H+ (R00842, EC 1.1.1.94). Catalysed by glycerol-3-phosphate dehydrogenase (NAD(P)+): gpsA (CEPID_05560).
* 1-Acyl-sn-glycerol 3-phosphate => Phosphatidate. Phosphatidate + CoA <=> 1-Acyl-sn-glycerol 3-phosphate + Acyl-CoA (R02241, EC 2.3.1.51). Catalysed by 1-acyl-sn-glycerol-3-phosphate acyltransferase: plsC (CEPID_08460).
* sn-Glycerol 3-phosphate <=> Glycerone phosphate. sn-Glycerol 3-phosphate + NADP+ <=> Glycerone phosphate + NADPH + H+ (R00844, EC 1.1.1.94). Catalysed by glycerol-3-phosphate dehydrogenase (NAD(P)+): gpsA.
* sn-Glycero-3-phosphoethanolamine => Ethanolamine + sn-Glycerol 3-phosphate. sn-Glycero-3-phosphoethanolamine + H2O <=> Ethanolamine + sn-Glycerol 3-phosphate (R01470, EC 3.1.4.46). Catalysed by glycerophosphoryl diester phosphodiesterase: CEPID_09410, CEPID_11785.
* CDP-diacylglycerol => Phosphatidylglycerophosphate. CDP-diacylglycerol + sn-Glycerol 3-phosphate <=> CMP + Phosphatidylglycerophosphate (R01801, EC 2.7.8.5). Catalysed by CDP-diacylglycerol---glycerol-3-phosphate 3-phosphatidyltransferase: CEPID_07525.
* Phosphatidylglycerol => Cardiolipin. 2 Phosphatidylglycerol <=> Cardiolipin + Glycerol (R07390, EC 2.7.8.-). Catalysed by cardiolipin synthase A/B: cls (CEPID_10975).

Name of this pathway: Glycerophospholipid metabolism - Corynebacterium epidermidicanis
KEGG pathway cei00564
Class: Metabolism > Lipid metabolism
